DUMP biosynthesis in Allosphingosinicella humi

Class: Pyrimidine metabolism. Proteins placed by automatic annotation (unreviewed entries).

Sub-pathway: dUMP from dCTP (dUTP route)
Step 1 of 2: dCTP deaminase (EC 3.5.4.13). Genes: dcd (DF286_00750, A0A2U2IZU3)
  dCTP + H2O + H(+) = dUTP + NH4(+) [RHEA:22680]
Step 2 of 2: dUTP diphosphatase (EC 3.6.1.23). Genes: dut (DF286_10990, A0A2U2J4Q5)
  dUTP + H2O = dUMP + diphosphate + H(+) [RHEA:10248]
